Complex: Predicted complex CXCL14-PRR20C-TRPM3
Organism: Homo sapiens
Complex Portal accession: CPX-17993

Components:
- CXCL14 (C-X-C motif chemokine 14, UniProt O95715)
- PRR20C (Proline-rich protein 20C, UniProt P86479)
- TRPM3 (Transient receptor potential cation channel subfamily M member 3, UniProt Q9HCF6)

hu.MAP: huMAP3_12890.1
Evidence: machine learning method evidence used in automatic assertion (ECO:0008004)